Predicted complex CBFA2T2-CBFA2T3-PRDM12-PRDM14 and others
Organism: Homo sapiens
Complex Portal accession: CPX-24522

Components:
1. CBFA2T2 (Protein CBFA2T2, UniProt O43439)
2. CBFA2T3 (Transcriptional corepressor CBFA2T3, UniProt O75081)
3. RUNX1T1 (Protein CBFA2T1, UniProt Q06455)
4. PRDM14 (PR domain zinc finger protein 14, UniProt Q9GZV8)
5. PRDM12 (PR domain zinc finger protein 12, UniProt Q9H4Q4)
6. PRDM6 (Putative histone-lysine N-methyltransferase PRDM6, UniProt Q9NQX0)

hu.MAP: huMAP3_12642.1
Evidence: machine learning method evidence used in automatic assertion (ECO:0008004)